Organism: Oropetium thomaeum
Source: MapMan bin assignment (PLAZA 5.0)

Genes assigned to this bin (2):
- Ot_Chr2_g06655
- Ot_Chr9_g23197

MapMan bin: Cell cycle organisation > DNA replication > elongation > DNA polymerase delta complex > component POLD4
Identifier: 13.2.3.2.4
Parent bin: Cell cycle organisation > DNA replication > elongation > DNA polymerase delta complex
